MapMan bin: Solute transport > porins > outer membrane porin (OEP21)
Species: Salvia bowleyana
Database: MapMan bin assignment (PLAZA 5.0)
Identifier: 24.4.2
Parent bin: Solute transport > porins

Genes assigned to this bin (1):
- SalBow7G0166
